folate transformations I

Organism: Saccharomyces cerevisiae S288C
Source: YeastCyc 27.5
This pathway was predicted computationally in this organism.

Reactions in order:
1. a 5,10-methylenetetrahydrofolate + NADP+ <=> a 5,10-methenyltetrahydrofolate + NADPH (EC 1.5.1.5; METHYLENETHFDEHYDROG-NADP-RXN)
   enzyme: methylenetetrahydrofolate dehydrogenase (NADP+), encoded by MIS1 (YBR084W), ADE3 (YGR204W)
   follows step 10
2. a 5,10-methylenetetrahydrofolate + NAD+ => a 5,10-methenyltetrahydrofolate + NADH (EC 1.5.1.15; 1.5.1.15-RXN)
   enzyme: NAD-dependent 5,10-methylenetetrahydrafolate dehydrogenase, encoded by MTD1 (YKR080W); evidence: PMID 8608153
   follows step 10
3. a (6S)-5-formyltetrahydrofolate + ATP => a 5,10-methenyltetrahydrofolate + ADP + phosphate (EC 6.3.3.2; 5-FORMYL-THF-CYCLO-LIGASE-RXN)
   enzyme: 5-formyltetrahydrofolate cyclo-ligase, encoded by FAU1 (YER183C); Km a (6S)-5-formyltetrahydrofolate 33 µM, ATP 43 µM; evidence: experimental, PMID 11923304
   follows step 10
4. a 5,10-methenyltetrahydrofolate + H2O <=> an N10-formyltetrahydrofolate + H+ (EC 3.5.4.9; METHENYLTHFCYCLOHYDRO-RXN)
   enzyme: trifunctional formate-tetrahydrofolate ligase/methenyltetrahydrofolate cyclohydrolase/methylenetetrahydrofolate dehydrogenase, encoded by ADE3 (YGR204W)
   enzyme: methenyltetrahydrofolate cyclohydrolase, encoded by MIS1 (YBR084W)
   follows step 2, 1
5. a tetrahydrofolate + ATP + formate => an N10-formyltetrahydrofolate + ADP + phosphate (EC 6.3.4.3; FORMATETHFLIG-RXN)
   enzyme: formate—tetrahydrofolate ligase, encoded by MIS1 (YBR084W), ADE3 (YGR204W)
   enzyme: formate—tetrahydrofolate ligase, encoded by ADE3 (YGR204W); evidence: PMID 1916088
   follows step 6
6. an N10-formyltetrahydrofolate + H2O => a tetrahydrofolate + formate + H+ (EC 3.5.1.10; FORMYLTHFDEFORMYL-RXN)
   no enzyme is linked to this step in the database
   follows step 4
7. a 5,10-methylenetetrahydrofolate + NADPH + H+ => a 5-methyltetrahydrofolate + NADP+ (EC 1.5.1.53; RXN-21991)
   enzyme: methylenetetrahydrofolate reductase, encoded by MET12 (YPL023C); evidence: PMID 10600168
   enzyme: methylenetetrahydrofolate reductase, encoded by MET13 (YGL125W); evidence: experimental, PMID 10600168, 11729203
   follows step 1
8. L-homocysteine + a 5-methyltetrahydrofolate => L-methionine + a tetrahydrofolate (EC 2.1.1.13; HOMOCYSMETB12-RXN)
   no enzyme is linked to this step in the database
9. a 5,10-methylenetetrahydrofolate + ammonium + CO2 + NADH => glycine + a tetrahydrofolate + NAD+ (EC 1.4.1.27; GCVMULTI-RXN)
   enzyme: glycine cleavage system, encoded by GCV3 (YAL044C) + GCV1 (YDR019C) + GCV2 (YMR189W) + LPD1 (YFL018C)
   follows step 10
10. L-serine + a tetrahydrofolate <=> glycine + a 5,10-methylenetetrahydrofolate + H2O (EC 2.1.2.1; GLYOHMETRANS-RXN)
   enzyme: glycine hydroxymethyltransferase, encoded by SHM1 (YBR263W); evidence: experimental, PMID 8132653
   enzyme: serine hydroxymethyltransferase, encoded by SHM2 (YLR058C); evidence: experimental, PMID 8132653
   follows step 8, 6

Genes (12): MIS1, ADE3, MTD1, FAU1, MET12, MET13, GCV3, GCV1, GCV2, LPD1, SHM1, SHM2

Identifier: PWY-2201-1
Pathway class: Folate Transformations
Linked pathways: tetrahydropteroyl mono-L-glutamate -> superpathway of tetrahydrofolate biosynthesis and salvage
Evidence: computational
